L-cysteine biosynthesis in Macrococcus hajekii

Class: Amino-acid biosynthesis. Proteins placed by automatic annotation (unreviewed entries).

Sub-pathway: L-cysteine from L-serine
Step 1 of 2: serine O-acetyltransferase (EC 2.3.1.30). Genes: cysE (ERX37_10205, A0A4R6BI13)
  L-serine + acetyl-CoA = O-acetyl-L-serine + CoA [RHEA:24560]
Step 2 of 2: cysteine synthase (EC 2.5.1.47). Genes: cysK (ERX37_10825, A0A4V3BDQ3)
  O-acetyl-L-serine + hydrogen sulfide = L-cysteine + acetate [RHEA:14829]
